L-methionine salvage from L-homocysteine in Ectocarpus fasciculatus
Subsystem of 16bestgem Ectocarpus fasciculatus MALE, a genome-scale metabolic model of Ectocarpus fasciculatus. It holds 3 reactions and 10 genes.

reaction | equation | compartment | EC | gene rule | PMID
Trimethylaminoacetate:L-homosysteine S-methyltransferase | L-homocysteine + glycine betaine => L-methionine + N,N-dimethylglycine | cytosol | - | E_fasciculatus_M_contig93_18792_1 | -
5-Methyltetrahydrofolate:L-homocysteine S-methyltransferase | a 5-methyltetrahydrofolate + L-homocysteine => L-methionine + a tetrahydrofolate | cytosol | - | (E_fasciculatus_M_contig39_11991_1) or (E_fasciculatus_M_contig202_6711_1) | -
Homocysteine Methyltransferase | S-methyl-L-methionine + L-homocysteine => H+ + 2 L-methionine | cytosol | - | (E_fasciculatus_M_contig176_5237_1) or (E_fasciculatus_M_contig184_5587_1) or (E_fasciculatus_M_contig93_18792_1) or (E_fasciculatus_M_contig184_5586_1 and E_fasciculatus_M_contig139_3196_1) or (E_fasciculatus_M_contig133_2911_1) or (E_fasciculatus_M_contig184_5587_1 and E_fasciculatus_M_contig184_5586_1 and E_fasciculatus_M_contig139_3196_1) or (E_fasciculatus_M_contig184_5576_1) or (E_fasciculatus_M_contig184_5587_1 and E_fasciculatus_M_contig133_2911_1 and E_fasciculatus_M_contig184_5586_1 and E_fasciculatus_M_contig139_3196_1) or (E_fasciculatus_M_contig184_5588_1) | -